Lipid metabolism > fatty acid biosynthesis > plastidial fatty acid synthase (ptFAS) system > termination of fatty acid chains > palmitoyl-ACP thioesterase (FATB)
Solanum lycopersicum, MapMan bin assignment (PLAZA 5.0)

Identifier: 5.1.4.7.2
Parent bin: Lipid metabolism > fatty acid biosynthesis > plastidial fatty acid synthase (ptFAS) system > termination of fatty acid chains

Genes assigned to this bin (2):
- LOC101261397 (palmitoyl-acyl carrier protein thioesterase, chloroplastic-like)
- LOC101245130 (palmitoyl-acyl carrier protein thioesterase, chloroplastic)
